DTTP biosynthesis in Methanocorpusculum labreanum Z

Class: Pyrimidine metabolism. Proteins placed by automatic annotation (unreviewed entries).

Other members. Genes: thyA (Mlab_0109, A2SPN0)
